# Mycoplasmopsis felis 27649

Carbohydrate-active enzymes of this genome, by CAZy family (locus or protein name [GenBank protein]).
Taxonomy ID: 33923
Lineage: cellular organisms; Bacteria; Bacillati; Mycoplasmatota; Mycoplasmoidales; Metamycoplasmataceae; Mycoplasmopsis
Glycoside Hydrolases (GH) in 7 proteins; GlycosylTransferases (GT) in 1 proteins; Carbohydrate Esterases (CE) in 1 proteins; Carbohydrate-Binding Modules (CBM) in 1 proteins

GH13
  RNN91_01120 [WQQ02669.2]
  RNN91_01570 [WQQ02754.1]
  RNN91_01070 [WQQ02659.2]
  RNN91_04440 (fragment) [WWV63526.1]
  RNN91_04450 (fragment) [WWV63528.1]
GH65
  RNN91_01065 [WQQ02658.1]
GTnc
  RNN91_00605 [WQQ02568.2]
CE9
  RNN91_01355 [WQQ02713.2]
CBM48+GH13
  RNN91_01075 [WQQ02660.2]